LPS lipid A biosynthesis in Pseudoxanthomonas suwonensis

Class: Bacterial outer membrane biogenesis. Proteins placed by automatic annotation (unreviewed entries).

Member: glucosamine-1-phosphate N-acetyltransferase (EC 2.3.1.157); UDP-N-acetylglucosamine diphosphorylase (EC 2.7.7.23). Genes: glmU (WQ53_10935, A0A0E3Z478)
  alpha-D-glucosamine 1-phosphate + acetyl-CoA = N-acetyl-alpha-D-glucosamine 1-phosphate + CoA + H(+) [RHEA:13725]
  N-acetyl-alpha-D-glucosamine 1-phosphate + UTP + H(+) = UDP-N-acetyl-alpha-D-glucosamine + diphosphate [RHEA:13509]
Member: UDP-3-O-(3-hydroxymyristoyl)glucosamine N-acyltransferase (EC 2.3.1.191). Genes: lpxD (WQ53_12320, A0A0E3Z2G6)
  a UDP-3-O-[(3R)-3-hydroxyacyl]-alpha-D-glucosamine + a (3R)-hydroxyacyl-[ACP] = a UDP-2-N,3-O-bis[(3R)-3-hydroxyacyl]-alpha-D-glucosamine + holo-[ACP] + H(+) [RHEA:53836]
Member: lipid-A-disaccharide synthase (EC 2.4.1.182). Genes: lpxB (WQ53_12305, A0A0E3UNS0)
  a lipid X + a UDP-2-N,3-O-bis[(3R)-3-hydroxyacyl]-alpha-D-glucosamine = a lipid A disaccharide + UDP + H(+) [RHEA:67828]
